# RNA processing > mRNA silencing > miRNA pathway > DCL1-HYL1 miRNA biogenesis complex > component SERRATE

Organism: Phyllostachys edulis
Source: MapMan bin assignment (PLAZA 5.0)

Genes assigned to this bin (5):
- PH02Gene02761
- PH02Gene05399
- PH02Gene07092
- PH02Gene15984
- PH02Gene24754

Identifier: 16.9.2.1.3
Parent bin: RNA processing > mRNA silencing > miRNA pathway > DCL1-HYL1 miRNA biogenesis complex
